Pathway: Glycolysis / Gluconeogenesis - Leishmania major
KEGG pathway lma00010
Organism: Leishmania major (Eukaryotes > Protists > Euglenozoa > Kinetoplasts)
Genes are placed on KEGG's reference pathway by orthology. The organism may not use every step.
Class: Metabolism > Carbohydrate metabolism

Glycolysis is the process of converting glucose into pyruvate and generating small amounts of ATP (energy) and NADH (reducing power). It is a central pathway that produces important precursor metabolites: six-carbon compounds of glucose-6P and fructose-6P and three-carbon compounds of glycerone-P, glyceraldehyde-3P, glycerate-3P, phosphoenolpyruvate, and pyruvate. Acetyl-CoA, another important precursor metabolite, is produced by oxidative decarboxylation of pyruvate. When the enzyme genes of this pathway are examined in completely sequenced genomes, the reaction steps of three-carbon compounds from glycerone-P to pyruvate form a conserved core module, which is found in almost all organisms and which sometimes contains operon structures in bacterial genomes. Gluconeogenesis is a synthesis pathway of glucose from noncarbohydrate precursors. It is essentially a reversal of glycolysis with minor variations of alternative paths.

Glycolysis (Embden-Meyerhof pathway), glucose => pyruvate (module M00001, complete in this genome)
Step 1: alpha-D-Glucose => alpha-D-Glucose 6-phosphate. ATP + alpha-D-Glucose <=> ADP + alpha-D-Glucose 6-phosphate (R01786, EC 2.7.1.1, 2.7.1.2). Catalysed by hexokinase: LMJF_21_0250, LMJF_21_0240; glucokinase: LMJF_36_2320.
Step 2: alpha-D-Glucose 6-phosphate <=> D-Fructose 6-phosphate (R13199, EC 5.3.1.9). Catalysed by glucose-6-phosphate isomerase: PGI (LMJF_12_0530).
Step 3: D-Fructose 6-phosphate => D-Fructose 1,6-bisphosphate. ATP + D-Fructose 6-phosphate <=> ADP + D-Fructose 1,6-bisphosphate (R00756, EC 2.7.1.11). Catalysed by 6-phosphofructokinase 1: LMJF_29_2510.
Step 4: D-Fructose 1,6-bisphosphate <=> Glycerone phosphate + D-Glyceraldehyde 3-phosphate (R01068, EC 4.1.2.13). Catalysed by fructose-bisphosphate aldolase, class I: ALD (LMJF_36_1260).
Step 5: Glycerone phosphate <=> D-Glyceraldehyde 3-phosphate. D-Glyceraldehyde 3-phosphate <=> Glycerone phosphate (R01015, EC 5.3.1.1). Catalysed by triosephosphate isomerase (TIM): LMJF_24_0850.
Step 6: D-Glyceraldehyde 3-phosphate <=> 3-Phospho-D-glyceroyl phosphate. D-Glyceraldehyde 3-phosphate + Orthophosphate + NAD+ <=> 3-Phospho-D-glyceroyl phosphate + NADH + H+ (R01061, EC 1.2.1.12). Catalysed by glyceraldehyde 3-phosphate dehydrogenase (phosphorylating): LMJF_30_2980, LMJF_30_2970, LMJF_35_4750.
Step 7: 3-Phospho-D-glyceroyl phosphate <=> 3-Phospho-D-glycerate. ATP + 3-Phospho-D-glycerate <=> ADP + 3-Phospho-D-glyceroyl phosphate (R01512, EC 2.7.2.3). Catalysed by phosphoglycerate kinase: PGKB (LMJF_20_0110), PGKC (LMJF_20_0100), LMJF_30_3380.
Step 8: 3-Phospho-D-glycerate <=> 2-Phospho-D-glycerate. 2-Phospho-D-glycerate <=> 3-Phospho-D-glycerate (R01518, EC 5.4.2.12). Catalysed by 2,3-bisphosphoglycerate-independent phosphoglycerate mutase: PGAM (LMJF_36_6650).
Step 9: 2-Phospho-D-glycerate <=> Phosphoenolpyruvate. 2-Phospho-D-glycerate <=> Phosphoenolpyruvate + H2O (R00658, EC 4.2.1.11). Catalysed by enolase 1/2/3: ENOL (LMJF_14_1160), LMJF_32_3760.
Step 10: Phosphoenolpyruvate => Pyruvate. ATP + Pyruvate <=> ADP + Phosphoenolpyruvate (R00200, EC 2.7.1.40). Catalysed by pyruvate kinase: LMJF_35_0020, LMJF_35_0030.

Gluconeogenesis, oxaloacetate => fructose-6P (module M00003, complete in this genome)
Step 1: Oxaloacetate => Phosphoenolpyruvate. ATP + Oxaloacetate <=> ADP + Phosphoenolpyruvate + CO2 (R00341, EC 4.1.1.49). Catalysed by phosphoenolpyruvate carboxykinase (ATP): LMJF_27_1805, LMJF_27_1810.
Step 2: Phosphoenolpyruvate <=> 2-Phospho-D-glycerate. Reaction R00658 (ENOL, LMJF_32_3760), as in step 9 of module M00001.
Step 3: 2-Phospho-D-glycerate <=> 3-Phospho-D-glycerate. Reaction R01518 (PGAM), as in step 8 of module M00001.
Step 4: 3-Phospho-D-glycerate <=> 3-Phospho-D-glyceroyl phosphate. Reaction R01512 (PGKB, PGKC, LMJF_30_3380), as in step 7 of module M00001.
Step 5: 3-Phospho-D-glyceroyl phosphate <=> D-Glyceraldehyde 3-phosphate. Reaction R01061 (LMJF_30_2980, LMJF_30_2970, LMJF_35_4750), as in step 6 of module M00001.
Step 6: D-Glyceraldehyde 3-phosphate <=> Glycerone phosphate. Reaction R01015 (LMJF_24_0850), as in step 5 of module M00001.
Step 7: Glycerone phosphate + D-Glyceraldehyde 3-phosphate <=> D-Fructose 1,6-bisphosphate. Reaction R01068 (ALD), as in step 4 of module M00001.
Step 8: D-Fructose 1,6-bisphosphate => D-Fructose 6-phosphate. D-Fructose 1,6-bisphosphate + H2O <=> D-Fructose 6-phosphate + Orthophosphate (R00762, EC 3.1.3.11). Catalysed by fructose-1,6-bisphosphatase I: FBP (LMJF_04_1160).

Pyruvate oxidation, pyruvate => acetyl-CoA (module M00307, complete in this genome)
Step 1: Pyruvate + Thiamin diphosphate => 2-(alpha-Hydroxyethyl)thiamine diphosphate. Pyruvate + Thiamin diphosphate <=> 2-(alpha-Hydroxyethyl)thiamine diphosphate + CO2 (R00014, EC 1.2.4.1). Catalysed by pyruvate dehydrogenase E1 component subunit alpha: LMJF_18_1380; pyruvate dehydrogenase E1 component subunit beta: LMJF_25_1710.
Step 2: 2-(alpha-Hydroxyethyl)thiamine diphosphate + Enzyme N6-(lipoyl)lysine <=> [Dihydrolipoyllysine-residue acetyltransferase] S-acetyldihydrolipoyllysine + Thiamin diphosphate (R03270, EC 1.2.4.1). Catalysed by pyruvate dehydrogenase E1 component subunit alpha: LMJF_18_1380; pyruvate dehydrogenase E1 component subunit beta: LMJF_25_1710.
Step 3: [Dihydrolipoyllysine-residue acetyltransferase] S-acetyldihydrolipoyllysine <=> Acetyl-CoA + Enzyme N6-(dihydrolipoyl)lysine. Acetyl-CoA + Enzyme N6-(dihydrolipoyl)lysine <=> CoA + [Dihydrolipoyllysine-residue acetyltransferase] S-acetyldihydrolipoyllysine (R02569, EC 2.3.1.12). Catalysed by pyruvate dehydrogenase E2 component (dihydrolipoyllysine-residue acetyltransferase): LMJF_21_0550, LMJF_36_2660.
Alternative to steps 1-3: Pyruvate => Acetyl-CoA. Pyruvate + CoA + NAD+ <=> Acetyl-CoA + CO2 + NADH + H+ (R00209, EC 1.2.1.104). Catalysed by pyruvate dehydrogenase E1 component subunit alpha: LMJF_18_1380; pyruvate dehydrogenase E1 component subunit beta: LMJF_25_1710; dihydrolipoyl dehydrogenase: LMJF_31_2650, GCVL-2 (LMJF_32_3310), LMJF_31_2640, GCVL-1 (LMJF_29_1830); pyruvate dehydrogenase E2 component (dihydrolipoyllysine-residue acetyltransferase): LMJF_21_0550, LMJF_36_2660.
Step 4: Enzyme N6-(dihydrolipoyl)lysine <=> Enzyme N6-(lipoyl)lysine. Enzyme N6-(dihydrolipoyl)lysine + NAD+ <=> Enzyme N6-(lipoyl)lysine + NADH + H+ (R07618, EC 1.8.1.4). Catalysed by dihydrolipoyl dehydrogenase: LMJF_31_2650, GCVL-2, LMJF_31_2640, GCVL-1.

Further reactions
alpha-D-Glucose <=> beta-D-Glucose (R01602, EC 5.1.3.3). Catalysed by aldose 1-epimerase: LMJF_23_0430, LMJF_35_0970, LMJF_35_0980.
beta-D-Glucose => beta-D-Glucose 6-phosphate. ATP + beta-D-Glucose <=> ADP + beta-D-Glucose 6-phosphate (R01600, EC 2.7.1.1, 2.7.1.2). Catalysed by hexokinase: LMJF_21_0250, LMJF_21_0240; glucokinase: LMJF_36_2320.
alpha-D-Glucose 6-phosphate <=> beta-D-Glucose 6-phosphate (R02739, EC 5.1.3.15, 5.3.1.9). Catalysed by glucose-6-phosphate 1-epimerase: LMJF_34_3380; glucose-6-phosphate isomerase: PGI.
alpha-D-Glucose 6-phosphate <=> beta-D-Fructose 6-phosphate (R02740, EC 5.3.1.9). Catalysed by glucose-6-phosphate isomerase: PGI.
Pyruvate <=> Phosphoenolpyruvate. ATP + Pyruvate + Orthophosphate <=> AMP + Phosphoenolpyruvate + Diphosphate (R00206, EC 2.7.9.1). Catalysed by pyruvate, orthophosphate dikinase: LMJF_11_1000.
Acetate => Acetyl-CoA. ATP + Acetate + CoA <=> AMP + Diphosphate + Acetyl-CoA (R00235, EC 6.2.1.1). Catalysed by acetyl-CoA synthetase: LMJF_23_0710, LMJF_23_0540.
Acetaldehyde <=> Acetate. Acetaldehyde + NAD+ + H2O <=> Acetate + NADH + H+ (R00710, EC 1.2.1.3). Catalysed by aldehyde dehydrogenase (NAD+): ALDH2 (LMJF_25_1120).
Ethanol <=> Acetaldehyde. Ethanol + NADP+ <=> Acetaldehyde + NADPH + H+ (R00746, EC 1.1.1.2). Catalysed by alcohol dehydrogenase (NADP+): LMJF_23_0360.
D-Glucose 1-phosphate <=> alpha-D-Glucose 6-phosphate (R00959, EC 5.4.2.2). Catalysed by phosphoglucomutase: LMJF_34_3780, LMJF_21_0640.

Compounds on the reference map, across all species
Pyruvate; Acetyl-CoA; D-Glucose; Acetate; Oxaloacetate; Thiamin diphosphate; Phosphoenolpyruvate; Acetaldehyde; D-Fructose 6-phosphate; D-Glucose 1-phosphate; Glycerone phosphate; D-Glyceraldehyde 3-phosphate; (S)-Lactate; 3-Phospho-D-glycerate; beta-D-Glucose; 3-Phospho-D-glyceroyl phosphate; alpha-D-Glucose; D-Fructose 1,6-bisphosphate; Ethanol; 2-Phospho-D-glycerate; alpha-D-Glucose 6-phosphate; 2,3-Bisphospho-D-glycerate; beta-D-Glucose 6-phosphate; Salicin; 2-(alpha-Hydroxyethyl)thiamine diphosphate; Arbutin; Arbutin 6-phosphate; Salicin 6-phosphate; Enzyme N6-(lipoyl)lysine; Enzyme N6-(dihydrolipoyl)lysine; [Dihydrolipoyllysine-residue acetyltransferase] S-acetyldihydrolipoyllysine

Modules complete in this genome
Glycolysis, core module involving three-carbon compounds (M00002)
Gluconeogenesis, oxaloacetate => fructose-6P (M00003)
Glycolysis (Embden-Meyerhof pathway), glucose => pyruvate (M00001)
Pyruvate oxidation, pyruvate => acetyl-CoA (M00307)

Related pathways
Citrate cycle (TCA cycle); Pentose phosphate pathway; Starch and sucrose metabolism; Pyruvate metabolism; Propanoate metabolism; Carbon fixation by Calvin cycle
